A KEGG organism pathway
Organism: Weissella confusa (Prokaryotes > Bacteria > Bacilli > Weissella)
Derived from the reference map by orthology, which does not show that the pathway is active here.

Reactions
* Daidzin => Daidzein. Daidzin + H2O <=> Daidzein + beta-D-Glucose (R13051, EC 3.2.1.21). Catalysed by beta-glucosidase: C6P13_02295.
* Genistin => Genistein. Genistin + H2O <=> Genistein + beta-D-Glucose (R13052, EC 3.2.1.21). Catalysed by beta-glucosidase: C6P13_02295.
* Isoquercitrin => Quercetin. Isoquercitrin + H2O <=> Quercetin + beta-D-Glucose (R13065, EC 3.2.1.21). Catalysed by beta-glucosidase: C6P13_02295.
* Naringenin 7-O-beta-D-glucoside => Naringenin. Naringenin 7-O-beta-D-glucoside + H2O <=> Naringenin + beta-D-Glucose (R13081, EC 3.2.1.21). Catalysed by beta-glucosidase: C6P13_02295.

Compounds on the reference map, across all species
Oxaloacetate; Quercetin; Naringenin; 4-Hydroxyphenylacetate; Phloretin; Dihydrokaempferol; 3,4-Dihydroxyphenylacetate; Apigenin; Luteolin; Taxifolin; Phloretate; Phloroglucinol; Isoquercitrin; Rutin; Eriodictyol; Kaempferol; Genistein; Naringenin 7-O-beta-D-glucoside; Genistin; Naringin; Daidzein; Daidzin; 3,4-Dihydroxyphenylpropanoate; Puerarin; 4-Hydroxycinnamoylmethane; Equol; Dihydrogenistein; Alphitonin; Maesopsin; (R)-Dihydrodaidzein; (S)-Dihydrodaidzein; (3S,4R)-Tetrahydrodaidzein; O-Desmethylangolensin; 6'-Hydroxy-O-desmethylangolensin; 3-Hydroxyphloretin; 5,7,8-Trihydroxy-2-(4-hydroxyphenyl)-2,3-dihydro-4H-chromen-4-one; (2E,4E)-2,4-Dihydroxy-4-[6-(4-hydroxyphenyl)-2,4-dioxodihydro-2H-pyran-3(4H)-ylidene]but-2-enoate; 5-(4-Hydroxyphenyl)-3-oxovalero-delta-lactone; 5-Hydroxy-5-(4-hydroxyphenyl)-3-oxopentanoate; 4-Hydroxy-4-(4-hydroxyphenyl)-butan-2-one

Name of this pathway: Degradation of flavonoids - Weissella confusa
KEGG pathway wcf00946
Class: Metabolism > Biosynthesis of other secondary metabolites

Flavonoids are polyphenolic compounds with the C6-C3-C6 skeleton structure. Natural flavonoids, including their O-glycoside and C-glycoside forms, are synthesized as plant secondary metabolites and thus ubiquitously found in foods of plant origin. Because of the potential health benefits of dietary flavonoids, there has been much interest in characterizing the involvement of gut microbiome and identifying key metabolites and their interactions. For example, equol metabolized from soy products is known to have estrogenic activity.
